Msx2
Organism: Mus musculus (translated from human by orthology)
Identifier: Q03358
Protein name: Homeobox protein MSX-2

Regulation collected from pathway and interaction resources:
Dlx5 (Homeobox protein DLX-5) inhibits Msx2 [HPRD, SIGNOR, SPIKE; PMID 9111364, 16189514]
Dlx2 (Homeobox protein DLX-2) inhibits (majority of sources) or activates Msx2 [HPRD, SIGNOR, Wang; PMID 9111364]
Fbxw2 inhibits Msx2 [SIGNOR; PMID 31548378]
Prkcb (Protein kinase C beta type) activates Msx2 [PhosphoSite, REACH, SIGNOR, Sparser, iPTMnet; PMID 22633971]
Ctnnb1 (Catenin beta-1) induces transcription of Msx2 [TFactS; PMID 12095419, 12782598, 14551209, 15592430]
Foxc1 (Forkhead box protein C1) induces transcription of Msx2 [ExTRI, GEREDB, NTNU.Curated; PMID 14512019, 15906377, 23145080]
Smad4 (SMAD family member 4) induces transcription of Msx2 [ExTRI, GEREDB, NTNU.Curated, Pavlidis2021, TFactS; PMID 10636910, 14551209, 18334251]
Lef1 (Lymphoid enhancer-binding factor 1) induces transcription of Msx2 [ExTRI, GEREDB, NTNU.Curated, Pavlidis2021; PMID 14551209, 17068080]
Rbpj (Recombining binding protein suppressor of hairless) induces transcription of Msx2 [ExTRI, NTNU.Curated; PMID 19407244, 21471203]
Smad1 (SMAD family member 1) induces transcription of Msx2 [ExTRI, NTNU.Curated, Pavlidis2021; PMID 14551209, 21471203]
Dlx2 (Homeobox protein DLX-2) induces transcription of Msx2 [ExTRI, GEREDB, NTNU.Curated; PMID 17068080]
E2f4 (Transcription factor E2F4) regulates transcription of Msx2 [HTRIdb; PMID 17531812]
Esr1 (Estrogen receptor) induces transcription of Msx2 [ExTRI, NTNU.Curated, PAZAR, DoRothEA confidence D; PMID 17875939]
Hr represses transcription of Msx2 [ExTRI, NTNU.Curated; PMID 23702391]
Lhx2 (LIM/homeobox protein Lhx2) induces transcription of Msx2 [Pavlidis2021; PMID 25460335]
Nr1i2 (Nuclear receptor subfamily 1 group I member 2) induces transcription of Msx2 [ExTRI, GEREDB, NTNU.Curated; PMID 17875939]
Pax3 represses transcription of Msx2 [ExTRI, NTNU.Curated; PMID 11807043]
Tbx22 represses transcription of Msx2 [SIGNOR; PMID 20033915]
Yy1 (Transcriptional repressor protein YY1) induces transcription of Msx2 [ExTRI, NTNU.Curated, Pavlidis2021, TFactS; PMID 11861914]
Phosphorylation at Thr135 by Prkcb [PhosphoSite, REACH, SIGNOR, Sparser; PMID 22633971]
Phosphorylation at Thr141 by Prkcb [PhosphoSite, REACH, SIGNOR, Sparser; PMID 22633971]
Binding partners, no direction known: Gtf2f1 [HPRD, SPIKE; PMID 9265625, 16189514]; Gtf2f2 [HPRD, SPIKE; PMID 9265625, 16189514]; Maged1 [HPRD, SPIKE; PMID 11084035, 11959851, 16713569]; Msx1 [HPRD, Lit-BM-17; PMID 9111364]; Pias2 [HPRD, Lit-BM-17, SPIKE; PMID 9256341, 16189514]